RrC2608_p5 targets
Raphanus raphanistrum, PlantRegMap

Method: promoter scan with the factor's binding motif, no further support

Genes with the motif in their promoter (605):
RrC25316_p1, RrC2910_p1, RrC4638_p2, RrC230_p1, RrC5128_p1, RrC626_p2, RrC3919_p1, RrC4584_p1, RrC19315_p1, RrC2254_p1, RrC8_p9, RrC3723_p2, RrC4593_p1, RrC16300_p1, RrC365_p2, RrC1354_p1, RrC807_p9, RrC757_p1, RrC2327_p2, RrC10888_p1, RrC1211_p3, RrC3145_p5, RrC5546_p1, RrC8618_p1, RrC3574_p2,
RrC1013_p8, RrC21045_p1, RrC2960_p1, RrC17113_p1, RrC3973_p1, RrC1369_p2, RrC22994_p1, RrC7821_p1, RrC9036_p2, RrC796_p3, RrC1176_p3, RrC1995_p3, RrC17982_p1, RrC6517_p2, RrC10631_p1, RrC82_p13, RrC12782_p2, RrC6110_p3, RrC2869_p1, RrC8458_p1, RrC484_p7, RrC2732_p2, RrC9957_p1, RrC1105_p2, RrC5239_p1,
RrC8077_p3, RrC3055_p2, RrC1109_p2, RrC926_p4, RrC59_p1, RrC2112_p5, RrC2307_p4, RrC16263_p1, RrC5669_p1, RrC7642_p1, RrC719_p9, RrC460_p2, RrC786_p5, RrC4447_p4, RrC1211_p2, RrC1529_p2, RrC38554_p1, RrC23096_p1, RrC3307_p2, RrC3455_p1, RrC11798_p2, RrC11249_p1, RrC2517_p2, RrC1127_p1, RrC6134_p1,
RrC3145_p4, RrC4538_p3, RrC882_p1, RrC5382_p2, RrC23615_p1, RrC4563_p3, RrC1129_p5, RrC7505_p1, RrC5361_p1, RrC5133_p1, RrC6422_p2, RrC2390_p3, RrC4737_p3, RrC200_p6, RrC13571_p2, RrC10137_p2, RrC799_p8, RrC2002_p2, RrC5224_p1, RrC20668_p2, RrC3778_p2, RrC16467_p1, RrC2006_p1, RrC2036_p3, RrC14814_p1,
RrC2500_p2, RrC1211_p4, RrC966_p4, RrC20109_p2, RrC1417_p3, RrC219_p5, RrC3885_p2, RrC14437_p2, RrC1250_p1, RrC6828_p1, RrC856_p4, RrC38543_p1, RrC11436_p1, RrC4966_p1, RrC5854_p4, RrC15493_p1, RrC2613_p5, RrC3383_p3, RrC39895_p1, RrC7804_p1, RrC3569_p1, RrC15916_p1, RrC29760_p1, RrC6146_p3, RrC3811_p2,
RrC42_p9, RrC2723_p4, RrC15565_p1, RrC3314_p1, RrC12165_p2, RrC32558_p1, RrC1269_p1, RrC5246_p3, RrC3505_p3, RrC851_p4, RrC2430_p1, RrC4762_p1, RrC4563_p4, RrC20274_p1, RrC778_p2, RrC25878_p1, RrC14437_p3, RrC13507_p1, RrC10241_p1, RrC3086_p2, RrC1850_p3, RrC13764_p2, RrC821_p3, RrC109_p12, RrC2231_p4,
RrC10061_p1, RrC6027_p4, RrC900_p1, RrC141_p1, RrC2710_p2, RrC7006_p1, RrC648_p5, RrC1080_p1, RrC41_p6, RrC42_p3, RrC3896_p5, RrC5912_p1, RrC5634_p2, RrC16452_p1, RrC1043_p2, RrC4330_p2, RrC7981_p1, RrC6873_p2, RrC5964_p2, RrC6769_p1, RrC27328_p1, RrC1590_p1, RrC6299_p1, RrC456_p7, RrC8823_p2,
RrC583_p3, RrC7142_p2, RrC28192_p1, RrC2539_p1, RrC7167_p3, RrC196_p1, RrC9613_p1, RrC1731_p2, RrC4195_p4, RrC6550_p1, RrC1145_p1, RrC25908_p1, RrC383_p2, RrC5703_p1, RrC459_p6, RrC20547_p1, RrC1436_p5, RrC38011_p1, RrC1704_p1, RrC8163_p1, RrC827_p2, RrC1179_p2, RrC2309_p3, RrC676_p3, RrC3457_p2,
RrC17138_p1, RrC16331_p2, RrC7590_p1, RrC998_p5, RrC14460_p1, RrC28651_p1, RrC2894_p4, RrC1754_p5, RrC2005_p2, RrC87_p3, RrC17244_p1, RrC14619_p3, RrC12231_p3, RrC4175_p3, RrC14626_p1, RrC25434_p1, RrC2535_p1, RrC727_p2, RrC18047_p1, RrC2149_p3, RrC2234_p1, RrC15406_p1, RrC30847_p1, RrC2360_p2, RrC93_p1,
RrC801_p6, RrC6_p9, RrC6702_p3, RrC70_p6, RrC490_p5, RrC1752_p1, RrC7529_p3, RrC6174_p1, RrC841_p1, RrC20325_p1, RrC9612_p2, RrC2439_p2, RrC9401_p1, RrC34575_p1, RrC6240_p2, RrC4414_p2, RrC1877_p3, RrC893_p4, RrC6308_p1, RrC530_p10, RrC2157_p1, RrC891_p3, RrC8930_p2, RrC7916_p2, RrC29452_p1,
RrC684_p3, RrC6324_p2, RrC14446_p1, RrC2_p14, RrC2117_p6, RrC19351_p1, RrC928_p1, RrC4934_p1, RrC866_p5, RrC134_p1, RrC9382_p2, RrC2914_p1, RrC784_p3, RrC10008_p1, RrC5284_p2, RrC508_p5, RrC213_p9, RrC2050_p1, RrC59645_p1, RrC21481_p1, RrC12999_p1, RrC3944_p2, RrC13258_p1, RrC2053_p4, RrC1054_p3,
RrC3962_p5, RrC8911_p1, RrC11108_p1, RrC4195_p5, RrC1672_p2, RrC2911_p1, RrC6722_p2, RrC17138_p2, RrC814_p3, RrC134_p6, RrC1437_p6, RrC12789_p2, RrC19721_p1, RrC6999_p1, RrC15902_p1, RrC693_p8, RrC16884_p1, RrC15_p17, RrC281_p6, RrC724_p7, RrC619_p3, RrC1719_p6, RrC23_p3, RrC2200_p2, RrC9378_p1,
RrC4688_p1, RrC17508_p1, RrC9289_p1, RrC6409_p2, RrC6957_p2, RrC3479_p3, RrC1158_p1, RrC9679_p1, RrC7837_p2, RrC4905_p2, RrC2929_p5, RrC29848_p1, RrC17188_p1, RrC16619_p1, RrC3666_p4, RrC106_p3, RrC4188_p2, RrC47807_p1, RrC7841_p1, RrC4763_p2, RrC186_p2, RrC29751_p1, RrC1038_p3, RrC10786_p1, RrC55_p17,
RrC1900_p3, RrC2889_p2, RrC55_p3, RrC5140_p2, RrC17815_p1, RrC1111_p3, RrC160_p4, RrC1357_p2, RrC4632_p1, RrC3933_p3, RrC4895_p1, RrC46375_p1, RrC2373_p1, RrC3302_p2, RrC22123_p1, RrC7663_p1, RrC13212_p1, RrC5810_p1, RrC1299_p3, RrC519_p10, RrC521_p4, RrC640_p5, RrC3344_p1, RrC20950_p1, RrC137_p3,
RrC13540_p1, RrC29_p12, RrC46642_p1, RrC7604_p1, RrC5646_p1, RrC10871_p1, RrC1357_p3, RrC368_p3, RrC159_p1, RrC16647_p2, RrC26194_p1, RrC3998_p4, RrC13266_p2, RrC6748_p1, RrC2851_p2, RrC444_p1, RrC5876_p3, RrC640_p4, RrC7751_p1, RrC5763_p1, RrC28064_p1, RrC5084_p1, RrC6353_p3, RrC5028_p1, RrC245_p7,
RrC12716_p1, RrC27218_p1, RrC10584_p1, RrC14261_p1, RrC13065_p2, RrC1437_p4, RrC7694_p1, RrC16461_p1, RrC3013_p3, RrC22729_p1, RrC2238_p1, RrC1859_p5, RrC14590_p1, RrC17832_p1, RrC6500_p1, RrC1354_p2, RrC814_p4, RrC29005_p1, RrC14462_p1, RrC7158_p2, RrC856_p1, RrC3871_p2, RrC921_p5, RrC1387_p5, RrC12429_p1,
RrC3677_p1, RrC9944_p1, RrC1024_p2, RrC27387_p1, RrC929_p2, RrC16479_p2, RrC1269_p5, RrC8474_p1, RrC452_p10, RrC745_p5, RrC3488_p1, RrC873_p6, RrC10022_p1, RrC1214_p1, RrC12454_p1, RrC959_p5, RrC398_p5, RrC3742_p1, RrC5071_p1, RrC31375_p1, RrC2330_p2, RrC24720_p1, RrC32_p14, RrC10161_p1, RrC9776_p1,
RrC952_p6, RrC3753_p1, RrC2190_p2, RrC2595_p4, RrC263_p1, RrC2798_p1, RrC3407_p4, RrC1966_p5, RrC2474_p3, RrC181_p10, RrC3677_p2, RrC4940_p1, RrC6667_p2, RrC1660_p1, RrC7096_p2, RrC7388_p1, RrC34216_p1, RrC19299_p2, RrC7781_p2, RrC1417_p4, RrC15430_p1, RrC773_p1, RrC9537_p1, RrC1491_p3, RrC7886_p2,
RrC1338_p2, RrC2300_p3, RrC6_p7, RrC16525_p1, RrC423_p2, RrC9440_p3, RrC20208_p1, RrC878_p5, RrC5509_p1, RrC10414_p1, RrC2021_p6, RrC7304_p2, RrC3221_p1, RrC14023_p1, RrC8594_p1, RrC6673_p1, RrC13956_p1, RrC4120_p2, RrC3341_p2, RrC4688_p2, RrC959_p4, RrC8324_p2, RrC3927_p2, RrC230_p9, RrC4842_p2,
RrC12979_p1, RrC1839_p4, RrC20371_p1, RrC1075_p5, RrC6675_p2, RrC12026_p1, RrC1981_p5, RrC2132_p4, RrC8730_p2, RrC801_p5, RrC413_p11, RrC27968_p1, RrC13990_p1, RrC8128_p4, RrC1078_p3, RrC101_p1, RrC9759_p4, RrC163_p1, RrC5948_p1, RrC10453_p1, RrC808_p3, RrC8465_p1, RrC6965_p1, RrC5085_p1, RrC9957_p2,
RrC776_p1, RrC29754_p1, RrC10718_p1, RrC2857_p4, RrC528_p4, RrC998_p6, RrC16455_p1, RrC4149_p2, RrC3612_p2, RrC21045_p2, RrC10943_p1, RrC10729_p3, RrC2508_p1, RrC5427_p2, RrC12938_p2, RrC11109_p2, RrC9067_p1, RrC23940_p1, RrC18420_p1, RrC9598_p1, RrC9982_p1, RrC16749_p1, RrC10455_p1, RrC10266_p2, RrC19630_p1,
RrC36379_p1, RrC878_p6, RrC7978_p4, RrC1967_p2, RrC23_p4, RrC310_p8, RrC9594_p1, RrC772_p3, RrC3_p5, RrC2567_p1, RrC1778_p3, RrC17125_p1, RrC55_p4, RrC27440_p1, RrC9929_p1, RrC27266_p1, RrC430_p4, RrC6932_p1, RrC53_p7, RrC6261_p2, RrC12390_p1, RrC533_p5, RrC396_p10, RrC21035_p1, RrC14517_p1,
RrC5634_p3, RrC3442_p2, RrC272_p4, RrC1326_p2, RrC19712_p1, RrC2545_p1, RrC309_p5, RrC1384_p4, RrC7320_p2, RrC1789_p4, RrC6506_p2, RrC1222_p5, RrC3_p3, RrC3842_p1, RrC350_p6, RrC7223_p2, RrC4263_p2, RrC399_p1, RrC22159_p1, RrC6431_p1, RrC4455_p1, RrC6870_p2, RrC18742_p1, RrC15626_p1, RrC5042_p3,
RrC891_p2, RrC742_p1, RrC7383_p1, RrC13448_p1, RrC5032_p2, RrC20005_p1, RrC6261_p1, RrC15026_p1, RrC2638_p1, RrC25379_p1, RrC2095_p2, RrC4192_p1, RrC1784_p7, RrC13692_p1, RrC294_p1, RrC30486_p1, RrC2826_p1, RrC9365_p2, RrC786_p4, RrC10453_p2, RrC1490_p6, RrC648_p4, RrC51171_p1, RrC25739_p1, RrC26842_p1,
RrC10357_p1, RrC459_p5, RrC23491_p1, RrC490_p4, RrC2096_p1
